Pyridoxal phosphate biosynthesis in Haematobacter massiliensis OT1

Genome GCF_004328555.1 (Alphaproteobacteria); 6 of 8 orthologous groups present.

- PdxB, 4-phosphoerythronate dehydrogenase (COG1052; EC 1.1.1.290): HmaOT1_RS13130 (WP_051911051.1, 304 aa)
- dxs, Deoxyxylulose-5-phosphate synthase (COG1154; EC 2.2.1.7): HmaOT1_RS12300 (WP_035709056.1, 638 aa)
- pdxA, 4-hydroxy-L-threonine phosphate dehydrogenase PdxA (COG1995; EC 1.1.1.262): HmaOT1_RS09160 (WP_035706275.1, 327 aa)
- pdxJ, Pyridoxine 5'-phosphate synthase PdxJ (COG0854; EC 2.6.99.2): HmaOT1_RS02340 (WP_035707276.1, 260 aa)
- pdxK, Pyridoxal/pyridoxine/pyridoxamine kinase (COG2240; EC 2.7.1.35): HmaOT1_RS17780 (WP_035711575.1, 273 aa)
- pdxH, Pyridoxine/pyridoxamine 5'-phosphate oxidase (COG0259; EC 1.4.3.5): HmaOT1_RS05755 (WP_035713057.1, 201 aa)
Not found in this genome: SNZ1 (COG0214), SNZ2 (COG0311)
